Organism: Glycine max
Source: MapMan bin assignment (MapMan store resource 533)

Genes assigned to this bin (1):
- afr34304.1

MapMan bin: Protein biosynthesis > organelle machinery > mitochondrial ribosome biogenesis > small ribosomal subunit proteome > component uS12m
Identifier: 17.6.1.3.11
Parent bin: Protein biosynthesis > organelle machinery > mitochondrial ribosome biogenesis > small ribosomal subunit proteome
